Organism: Cucumis sativus L.
Source: MapMan bin assignment (PLAZA 5.0)

Genes assigned to this bin (2):
- CsaV3_4G035400
- CsaV3_5G011220

MapMan bin: Cell wall organisation > hemicellulose > xylan > modification and degradation > endo-beta-1,4-xylanase
Identifier: 21.2.2.2.4
Parent bin: Cell wall organisation > hemicellulose > xylan > modification and degradation
